Gut microbiome atlas model msp_1037: Propanoate metabolism
Organism: unclassified Clostridiales 2 (metagenomic species pangenome msp_1037)
11 reactions.
The model file names no subsystems; reactions are grouped by the subsystem or pathway that their identifiers have in BiGG, VMH, KEGG or MetaCyc, so a group may be only a fragment of its pathway.

1. (2S,3R)-3-Hydroxybutane-1,2,3-tricarboxylate pyruvate-lyase, EC 4.1.3.30
   Methylisocitrate => Pyruvate + Succinate  (cytosol)

2. 1-Aminocyclopropane-1-carboxylate endolyase (deaminating), EC 3.5.99.7
   H2O + 1-Aminocyclopropane-1-carboxylate => NH3 + 2-Oxobutyrate  (cytosol)

3. 2-Hydroxybutyrate:NAD+ oxidoreductase, EC 1.1.1.27
   NADH + H+ + 2-Oxobutyrate => NAD + 2-Hydroxybutyrate  (cytosol)

4. Acetyl-CoA:formate C-acetyltransferase, EC 2.3.1.54
   CoA + 2-Oxobutyrate => Formate + Propionyl-CoA  (cytosol)

5. Propanoate:CoA ligase (ADP-forming), EC 6.2.1.13
   ATP + CoA + Propionate <=> ADP + Phosphate + Propionyl-CoA  (cytosol)

6. acetyl-CoA:phosphate acetyltransferase, EC 2.3.1.8
   Phosphate + H+ + Propionyl-CoA <=> CoA + Propionyl phosphate  (cytosol)

7. ATP:acetate phosphotransferase, EC 2.7.2.1, 2.7.2.15
   ADP + Propionyl phosphate => ATP + H+ + Propionate  (cytosol)

8. Propanoyl-CoA:(acceptor) 2,3-oxidoreductase, EC 1.3.99.3
   Propionyl-CoA + Electron-transferring flavoprotein <=> Acrylyl-CoA + Reduced electron-transferring flavoprotein  (cytosol)

9. 2-oxobutanoate:ferredoxin 2-oxidoreductase (CoA-propanoylating), EC 1.2.7.1, 1.2.7.2
   CoA + 2-Oxobutyrate + 2 Oxidizedferredoxin <=> CO2 + 2 H+ + Propionyl-CoA + 2 Reducedferredoxin  (cytosol)

10. Propane-1,2-diol:NAD+ oxidoreductase, EC 1.1.1.77
   NADH + H+ + L-Lactaldehyde => NAD + 1,2-Propanediol  (cytosol)

11. Propane-1,3-diol:NAD+ 1-oxidoreductase, EC 1.1.1.202
   NADH + H+ + Propanal => NAD + Optal  (cytosol)